Protein homeostasis > ubiquitin-proteasome system > ubiquitin-fold protein deconjugation > SUMO deconjugation
Actinidia chinensis, MapMan bin assignment (PLAZA 5.0)

Identifier: 19.2.3.2
Parent bin: Protein homeostasis > ubiquitin-proteasome system > ubiquitin-fold protein deconjugation
Child terms with annotated genes: Protein homeostasis > ubiquitin-proteasome system > ubiquitin-fold protein deconjugation > SUMO deconjugation > protease (ELS) (3); Protein homeostasis > ubiquitin-proteasome system > ubiquitin-fold protein deconjugation > SUMO deconjugation > protease (SPF) (3); Protein homeostasis > ubiquitin-proteasome system > ubiquitin-fold protein deconjugation > SUMO deconjugation > protease (OTS) (2); Protein homeostasis > ubiquitin-proteasome system > ubiquitin-fold protein deconjugation > SUMO deconjugation > protease (FUG) (1); Protein homeostasis > ubiquitin-proteasome system > ubiquitin-fold protein deconjugation > SUMO deconjugation > peptidase (DeSI) (2)

Protein homeostasis > ubiquitin-proteasome system > ubiquitin-fold protein deconjugation > SUMO deconjugation > protease (ELS) (3):
Actinidia00017, Actinidia14298, Actinidia40277

Protein homeostasis > ubiquitin-proteasome system > ubiquitin-fold protein deconjugation > SUMO deconjugation > protease (SPF) (3):
Actinidia01160, Actinidia19631, Actinidia29624

Protein homeostasis > ubiquitin-proteasome system > ubiquitin-fold protein deconjugation > SUMO deconjugation > protease (OTS) (2):
Actinidia15043, Actinidia13513

Protein homeostasis > ubiquitin-proteasome system > ubiquitin-fold protein deconjugation > SUMO deconjugation > protease (FUG) (1):
Actinidia33103

Protein homeostasis > ubiquitin-proteasome system > ubiquitin-fold protein deconjugation > SUMO deconjugation > peptidase (DeSI) (2):
- Actinidia37588
- Actinidia30080
